A KEGG organism pathway
Organism: Vibrio chaetopteri (Prokaryotes > Bacteria > other Gammaproteobacteria > Vibrio)
Derived from the reference map by orthology, which does not show that the pathway is active here.

Reactions:
L-Glutamate => L-Glutamyl 5-phosphate. ATP + L-Glutamate <=> ADP + L-Glutamyl 5-phosphate (R00239, EC 2.7.2.11). Catalysed by glutamate 5-kinase: proB (PG915_12455).
L-Glutamyl 5-phosphate => L-Glutamate 5-semialdehyde. L-Glutamate 5-semialdehyde + Orthophosphate + NADP+ <=> L-Glutamyl 5-phosphate + NADPH + H+ (R03313, EC 1.2.1.41). Catalysed by glutamate-5-semialdehyde dehydrogenase: PG915_12450.

The pathway described above: Carbapenem biosynthesis - Vibrio chaetopteri
KEGG pathway vck00332
Class: Metabolism > Biosynthesis of other secondary metabolites

Carbapenems are broad-spectrum beta-lactam antibiotics, which are often considered as the antibiotics of last resort. A naturally occurring carbapenem, thienamycin, was first discovered in Streptomyces cattleya. This diagram shows how a simple carbapenem, carbapenem-3-carboxylate, is synthesized from malonyl-CoA and pyrroline-5-carboxylate. For structurally complex carbapenems, such as thienamycin, olivanic acid, epi-thienamycin and carbapenems of the OA-6129 group, uncertainty remains about the mechanism and timing for the inversion of the C-5 carbapenam bridgehead, the desaturation of the C-2/C-3 bond and the attachment of the C-2 and C-6 side chains.
